Organism: Lotus japonicus
Source: MapMan bin assignment (PLAZA 5.0)

Genes assigned to this bin (1):
- Lj4g0002757

MapMan bin: Photosynthesis > photophosphorylation > Cytb6/f to PS-I electron carriers > cytochrome hemoprotein (Cytc6a)
Identifier: 1.1.3.2
Parent bin: Photosynthesis > photophosphorylation > Cytb6/f to PS-I electron carriers
